Path2Models BMID000000140951: Butanoate metabolism
Organism: Lodderomyces elongisporus (strain ATCC 11503 / CBS 2605 / JCM 1781 / NBRC 1676 / NRRL YB-4239)
14 reactions and 23 genes.
The model assigns no subsystems; reactions are grouped by the KEGG pathway of their KEGG reaction, so a group may be only a fragment of its pathway. Arrows are two-way because the pipeline did not curate directions.

- H(+) + crotonoyl-CoA(4-) + FADH2 ⇌ H(+) + butanoyl-CoA + FAD in the intracellular. Butanoyl-CoA:oxygen 2-oxidoreductase (EC 1.3.3.6, 1.3.8.1, 1.3.8.7, 1.3.99.-, 1.3.99.2, 1.3.99.3), encoded by LELG_05342 or LELG_02916 or LELG_02931.
- H(+) + NADH(2-) + crotonoyl-CoA(4-) ⇌ butanoyl-CoA + NAD(+) in the intracellular. Butanoyl-CoA:(acceptor) 2,3-oxidoreductase (EC 1.3.1.44, 1.3.8.1, 1.3.99.2), encoded by LELG_02916 or LELG_02931 or LELG_05342.
- 2 H(+) + NADH(2-) + succinate(2-) ⇌ 4-oxobutanoate + H2O + NAD(+) in the intracellular. Succinate-semialdehyde:NAD+ oxidoreductase (EC 1.2.1.16, 1.2.1.24), encoded by LELG_02632.
- 2 H(+) + succinate(2-) + NADPH ⇌ 4-oxobutanoate + H2O + NADP(+) in the intracellular. Succinate-semialdehyde:NADP+ oxidoreductase (EC 1.2.1.16, 1.2.1.79), encoded by LELG_02632.
- 4-oxobutanoate + L-glutamate ⇌ 4-aminobutanoate + 2-oxoglutarate in the intracellular. 4-aminobutanoate:2-oxoglutarate aminotransferase (EC 2.6.1.19), encoded by LELG_01027 or LELG_01273.
- H(+) + L-glutamate ⇌ CO(2) + 4-aminobutanoate in the intracellular. L-glutamate 1-carboxy-lyase (4-aminobutanoate-forming) (EC 4.1.1.15, 4.1.1.19), encoded by LELG_00357 or LELG_02173.
- 4-oxobutanoate + L-alanine zwitterion ⇌ 4-aminobutanoate + pyruvate in the intracellular. 4-aminobutyrate transaminase (pyruvate dependent) (EC 2.6.1.-, 2.6.1.96), encoded by LELG_01027 or LELG_01273.
- H(+) + 2 pyruvate ⇌ CO(2) + 2-acetyllactate in the intracellular. pyruvate:pyruvate acetaldehydetransferase (decarboxylating) (EC 2.2.1.6, 4.1.3.18), encoded by LELG_02488 or LELG_04231.
- H(+) + CO(2) + reduced ferredoxin + acetyl-CoA(4-) ⇌ CoA + oxidized ferredoxin + pyruvate in the intracellular. pyruvate:ferredoxin 2-oxidoreductase (CoA-acetylating) (EC 1.2.7.-, 1.2.7.1), encoded by LELG_03156 or LELG_04443 or LELG_05020 or LELG_05646.
- CoA + pyruvate ⇌ acetyl-CoA(4-) + formate in the intracellular. Acetyl-CoA:formate C-acetyltransferase (EC 1.97.1.4, 2.3.1.54), encoded by LELG_03156 or LELG_04443 or LELG_05020 or LELG_05646.
- CoA + acetoacetyl-CoA(4-) ⇌ 2 acetyl-CoA(4-) in the intracellular. Acetyl-CoA:acetyl-CoA C-acetyltransferase (EC 2.3.1.16, 2.3.1.9), encoded by LELG_01039.
- H(+) + CoA + (3S)-3-hydroxy-3-methylglutaryl-CoA(5-) ⇌ acetoacetyl-CoA(4-) + H2O + acetyl-CoA(4-) in the intracellular. acetyl-CoA:acetoacetyl-CoA C-acetyltransferase (thioester-hydrolysing, carboxymethyl-forming) (EC 2.3.3.10, 4.1.3.5), encoded by LELG_05375.
- acetoacetate + succinyl-CoA(5-) ⇌ acetoacetyl-CoA(4-) + succinate(2-) in the intracellular. succinyl-CoA:acetoacetate CoA-transferase (EC 2.8.3.5), encoded by LELG_02460.
- succinate(2-) + Ubiquinone ⇌ Ubiquinol + fumarate(2-) in the intracellular. Succinate:ubiquinone oxidoreductase (EC 1.3.5.1), encoded by LELG_00930 or LELG_01522 or LELG_01770 or LELG_03274 or LELG_04095 or LELG_05728.